Organism: Marchantia polymorpha
Source: MapMan bin assignment (PLAZA 5.0)

Genes assigned to this bin (20):
Mapoly0055s0022, Mapoly0016s0100, Mapoly0076s0054, Mapoly0026s0127, Mapoly0035s0074, Mapoly0021s0069, Mapoly0003s0134, Mapoly0177s0004, Mapoly0109s0033, Mapoly0013s0123, Mapoly0045s0099, Mapoly0057s0027, Mapoly0020s0081, Mapoly0102s0023, Mapoly0040s0103, Mapoly0132s0047, Mapoly0202s0006, Mapoly0029s0110, Mapoly0076s0055, Mapoly0040s0005

MapMan bin: Cell wall organisation > hemicellulose > xyloglucan > biosynthesis > 1,2-alpha-fucosyltransferase (FUT)
Identifier: 21.2.1.1.4
Parent bin: Cell wall organisation > hemicellulose > xyloglucan > biosynthesis
